Organism: Thermogutta terrifontis. Proteins placed by automatic annotation (unreviewed entries).

Sub-pathway: pyridoxine 5'-phosphate from D-erythrose 4-phosphate
Step 3 of 5: phosphoserine transaminase (EC 2.6.1.52). Genes: serC (THTE_0612, A0A286RB76)
  4-(phosphooxy)-L-threonine + 2-oxoglutarate = (R)-3-hydroxy-2-oxo-4-phosphooxybutanoate + L-glutamate [RHEA:16573]
  O-phospho-L-serine + 2-oxoglutarate = 3-phosphooxypyruvate + L-glutamate [RHEA:14329]
Step 5 of 5: pyridoxine 5'-phosphate synthase (EC 2.6.99.2). Genes: pdxJ (THTE_2479, A0A286RGJ9)
  3-amino-2-oxopropyl phosphate + 1-deoxy-D-xylulose 5-phosphate = pyridoxine 5'-phosphate + phosphate + 2 H2O + H(+) [RHEA:15265]

Pathway: pyridoxine 5'-phosphate biosynthesis (cofactor biosynthesis) in Thermogutta terrifontis.
